# Alanine, aspartate and glutamate metabolism - Pullulanibacillus sp. KACC 23026
KEGG pathway puk00250
Organism: Pullulanibacillus sp. KACC 23026 (Prokaryotes > Bacteria > Bacilli > Pullulanibacillus)
Projected from a reference pathway through KEGG orthologs, so not all of it need apply to this organism.
Class: Metabolism > Amino acid metabolism

GABA (gamma-Aminobutyrate) shunt (module M00027, partly present):
1) L-Glutamate => 4-Aminobutanoate. Reaction R00261. No gene is listed for this step.
2) 4-Aminobutanoate <=> Succinate semialdehyde. 4-Aminobutanoate + 2-Oxoglutarate <=> Succinate semialdehyde + L-Glutamate (R01648, EC 2.6.1.19). Catalysed by 4-aminobutyrate aminotransferase / (S)-3-amino-2-methylpropionate transaminase / 5-aminovalerate transaminase: gabT (PU629_13195).
3) Succinate semialdehyde => Succinate. Succinate semialdehyde + NAD+ + H2O <=> Succinate + NADH + H+ (R00713, EC 1.2.1.16). Catalysed by succinate-semialdehyde dehydrogenase / glutarate-semialdehyde dehydrogenase: PU629_13200, PU629_17795. Alternatively: Succinate semialdehyde + NADP+ + H2O <=> Succinate + NADPH + H+ (R00714, EC 1.2.1.16, 1.2.1.79). Catalysed by succinate-semialdehyde dehydrogenase / glutarate-semialdehyde dehydrogenase: PU629_13200, PU629_17795.

Further reactions:
* L-Glutamate <=> Ammonia + 2-Oxoglutarate. L-Glutamate + NAD+ + H2O <=> 2-Oxoglutarate + Ammonia + NADH + H+ (R00243, EC 1.4.1.2). Catalysed by glutamate dehydrogenase: PU629_14655.
* L-Glutamate <=> Ammonia + 2-Oxoglutarate. L-Glutamate + NADP+ + H2O <=> 2-Oxoglutarate + Ammonia + NADPH + H+ (R00248, EC 1.4.1.13). Catalysed by glutamate synthase (NADPH) large chain: gltB (PU629_05085); glutamate synthase (NADPH) small chain: PU629_05090.
* L-Glutamine + 2-Oxoglutarate => L-Glutamate. 2 L-Glutamate + NADP+ <=> L-Glutamine + 2-Oxoglutarate + NADPH + H+ (R00114, EC 1.4.1.13). Catalysed by glutamate synthase (NADPH) large chain: gltB; glutamate synthase (NADPH) small chain: PU629_05090.
* L-Glutamate => L-Glutamine. ATP + L-Glutamate + Ammonia <=> ADP + Orthophosphate + L-Glutamine (R00253, EC 6.3.1.2). Catalysed by glutamine synthetase: PU629_10130, glnA (PU629_15410).
* L-Glutamine => Ammonia + L-Glutamate. L-Glutamine + H2O <=> L-Glutamate + Ammonia (R00256, EC 3.5.1.2, 6.3.5.5). Catalysed by carbamoyl-phosphate synthase large subunit: carB (PU629_01540), carB (PU629_16005); carbamoyl-phosphate synthase small subunit: PU629_01535, PU629_16010; phosphoribosylformylglycinamidine synthase subunit PurQ / glutaminase: purQ (PU629_20225).
* L-Glutamine => Carbamoyl phosphate. 2 ATP + L-Glutamine + HCO3- + H2O <=> 2 ADP + Orthophosphate + L-Glutamate + Carbamoyl phosphate (R00575, EC 6.3.5.5). Catalysed by carbamoyl-phosphate synthase large subunit: carB; carbamoyl-phosphate synthase small subunit: PU629_01535, PU629_16010.
* 2-Oxoglutaramate => 2-Oxoglutarate. 2-Oxoglutaramate + H2O <=> 2-Oxoglutarate + Ammonia (R00269, EC 3.5.1.3). Catalysed by omega-amidase: PU629_20100.
* L-Glutamine => D-Glucosamine 6-phosphate. L-Glutamine + D-Fructose 6-phosphate <=> L-Glutamate + D-Glucosamine 6-phosphate (R00768, EC 2.6.1.16). Catalysed by glutamine---fructose-6-phosphate transaminase (isomerizing): glmS (PU629_21200), glmS (PU629_21400).
* L-Glutamine => 5-Phosphoribosylamine. 5-Phosphoribosylamine + Diphosphate + L-Glutamate <=> L-Glutamine + 5-Phospho-alpha-D-ribose 1-diphosphate + H2O (R01072, EC 2.4.2.14). Catalysed by amidophosphoribosyltransferase: purF (PU629_20215).
* (S)-1-Pyrroline-5-carboxylate <=> L-Glutamate. (S)-1-Pyrroline-5-carboxylate + NAD+ + 2 H2O <=> L-Glutamate + NADH + H+ (R00707, EC 1.2.1.88). Catalysed by 1-pyrroline-5-carboxylate dehydrogenase: pruA (PU629_00955).
* (S)-1-Pyrroline-5-carboxylate <=> L-Glutamate. (S)-1-Pyrroline-5-carboxylate + NADP+ + 2 H2O <=> L-Glutamate + NADPH + H+ (R00708, EC 1.2.1.88). Catalysed by 1-pyrroline-5-carboxylate dehydrogenase: pruA.
* Pyruvate => L-Alanine. L-Alanine + NAD+ + H2O <=> Pyruvate + Ammonia + NADH + H+ (R00396, EC 1.4.1.1). Catalysed by alanine dehydrogenase: ald (PU629_05840).
* 2-Oxosuccinamate => Oxaloacetate. 2-Oxosuccinamate + H2O <=> Oxaloacetate + Ammonia (R00348, EC 3.5.1.3). Catalysed by omega-amidase: PU629_20100.
* L-Aspartate => Oxaloacetate. L-Aspartate + H2O + Oxygen <=> Oxaloacetate + Ammonia + Hydrogen peroxide (R00357, EC 1.4.3.16). Catalysed by L-aspartate oxidase: nadB (PU629_19940).
* L-Aspartate => L-Alanine. L-Aspartate <=> L-Alanine + CO2 (R00397, EC 4.1.1.12). Catalysed by aspartate 4-decarboxylase: aspD (PU629_10895).
* L-Asparagine => L-Aspartate. L-Asparagine + H2O <=> L-Aspartate + Ammonia (R00485, EC 3.5.1.1). Catalysed by L-asparaginase: PU629_00440.
* L-Aspartate => Fumarate. L-Aspartate <=> Fumarate + Ammonia (R00490, EC 4.3.1.1). Catalysed by aspartate ammonia-lyase: aspA (PU629_00445).
* L-Aspartate <=> L-Asparagine. ATP + L-Aspartate + L-Glutamine + H2O <=> AMP + Diphosphate + L-Asparagine + L-Glutamate (R00578, EC 6.3.5.4). Catalysed by asparagine synthase (glutamine-hydrolysing): asnB (PU629_05335), asnB (PU629_17780).
* L-Aspartate => N6-(1,2-Dicarboxyethyl)-AMP. GTP + IMP + L-Aspartate <=> GDP + Orthophosphate + N6-(1,2-Dicarboxyethyl)-AMP (R01135, EC 6.3.4.4). Catalysed by adenylosuccinate synthase: PU629_00155, PU629_08740.
* N6-(1,2-Dicarboxyethyl)-AMP => Fumarate. N6-(1,2-Dicarboxyethyl)-AMP <=> Fumarate + AMP (R01083, EC 4.3.2.2). Catalysed by adenylosuccinate lyase: purB (PU629_20240).
* L-Aspartate => N-Carbamoyl-L-aspartate. Carbamoyl phosphate + L-Aspartate <=> Orthophosphate + N-Carbamoyl-L-aspartate (R01397, EC 2.1.3.2). Catalysed by aspartate carbamoyltransferase catalytic subunit: PU629_16020.
* L-Aspartate => N-(L-Arginino)succinate. ATP + L-Citrulline + L-Aspartate <=> AMP + Diphosphate + N-(L-Arginino)succinate (R01954, EC 6.3.4.5). Catalysed by argininosuccinate synthase: PU629_01550.
* N-(L-Arginino)succinate => Fumarate. N-(L-Arginino)succinate <=> Fumarate + L-Arginine (R01086, EC 4.3.2.1). Catalysed by argininosuccinate lyase: argH (PU629_01555).
